Organism: Malikia granosa. Proteins placed by automatic annotation (unreviewed entries).

Member: anhydro-N-acetylmuramic acid kinase (EC 2.7.1.170). Genes: anmK (C6P64_01535, A0A2S9K9F1)
  1,6-anhydro-N-acetyl-beta-muramate + ATP + H2O = N-acetyl-D-muramate 6-phosphate + ADP + H(+) [RHEA:24952]

Pathway: 1,6-anhydro-N-acetylmuramate degradation (amino-sugar metabolism) in Malikia granosa.
